MapMan bin: Protein biosynthesis > ribosome biogenesis > large ribosomal subunit (LSU) > LSU processome > pre-60S ribosomal subunit nuclear export
Species: Arabidopsis thaliana
Database: MapMan bin assignment (PLAZA 5.0)
Identifier: 17.1.2.2.2
Parent bin: Protein biosynthesis > ribosome biogenesis > large ribosomal subunit (LSU) > LSU processome
Child terms with annotated genes: Protein biosynthesis > ribosome biogenesis > large ribosomal subunit (LSU) > LSU processome > pre-60S ribosomal subunit nuclear export > NOC export complexes (4); Protein biosynthesis > ribosome biogenesis > large ribosomal subunit (LSU) > LSU processome > pre-60S ribosomal subunit nuclear export > export factor (ARX1) (1); Protein biosynthesis > ribosome biogenesis > large ribosomal subunit (LSU) > LSU processome > pre-60S ribosomal subunit nuclear export > export factor (Bud20) (1); Protein biosynthesis > ribosome biogenesis > large ribosomal subunit (LSU) > LSU processome > pre-60S ribosomal subunit nuclear export > ATP-dependent export factor (MDN1) (1); Protein biosynthesis > ribosome biogenesis > large ribosomal subunit (LSU) > LSU processome > pre-60S ribosomal subunit nuclear export > export factor (NMD3) (1); Protein biosynthesis > ribosome biogenesis > large ribosomal subunit (LSU) > LSU processome > pre-60S ribosomal subunit nuclear export > export factor (MRT4) (1)

Protein biosynthesis > ribosome biogenesis > large ribosomal subunit (LSU) > LSU processome > pre-60S ribosomal subunit nuclear export > NOC export complexes (4):
- AT1G79150 (binding protein)
- AT2G18220 (Noc2p family)
- EDA25 (CCAAT-binding factor)
- RBL

Protein biosynthesis > ribosome biogenesis > large ribosomal subunit (LSU) > LSU processome > pre-60S ribosomal subunit nuclear export > export factor (ARX1) (1):
ATG2

Protein biosynthesis > ribosome biogenesis > large ribosomal subunit (LSU) > LSU processome > pre-60S ribosomal subunit nuclear export > export factor (Bud20) (1):
- AT2G36930 (zinc finger (C2H2 type) family protein)

Protein biosynthesis > ribosome biogenesis > large ribosomal subunit (LSU) > LSU processome > pre-60S ribosomal subunit nuclear export > ATP-dependent export factor (MDN1) (1):
AT1G67120

Protein biosynthesis > ribosome biogenesis > large ribosomal subunit (LSU) > LSU processome > pre-60S ribosomal subunit nuclear export > export factor (NMD3) (1):
NMD3

Protein biosynthesis > ribosome biogenesis > large ribosomal subunit (LSU) > LSU processome > pre-60S ribosomal subunit nuclear export > export factor (MRT4) (1):
AT1G25260
